Protein biosynthesis > organelle machinery > mitochondrial ribosome > large ribosomal subunit proteome > component mtRPL3
Acer truncatum, MapMan bin assignment (PLAZA 5.0)

Identifier: 17.7.1.1.4
Parent bin: Protein biosynthesis > organelle machinery > mitochondrial ribosome > large ribosomal subunit proteome

Genes assigned to this bin (1):
- Atru.chr4.3151
